Organism: Malus domestica
Source: MapMan bin assignment (PLAZA 5.0)

Genes assigned to this bin (4):
MD16G1005100 MD03G1001700 MD10G1210700 MD13G1000500

MapMan bin: Cellular respiration > glycolysis > cytosolic glycolysis > pyruvate kinase
Identifier: 2.1.1.8
Parent bin: Cellular respiration > glycolysis > cytosolic glycolysis
